L-phenylalanine degradation in Crotophaga sulcirostris

Class: Amino-acid degradation. Proteins placed by automatic annotation (unreviewed entries).

Sub-pathway: acetoacetate and fumarate from L-phenylalanine
Step 1 of 6: phenylalanine 4-monooxygenase (EC 1.14.16.1). Genes: Pah (CROSUL_R00784, A0A7K5HQV8)
  (6R)-L-erythro-5,6,7,8-tetrahydrobiopterin + L-phenylalanine + O2 = (4aS,6R)-4a-hydroxy-L-erythro-5,6,7,8-tetrahydrobiopterin + L-tyrosine [RHEA:20273]
Step 2 of 6: tyrosine transaminase (EC 2.6.1.5); aromatic-amino-acid transaminase (EC 2.6.1.57). Genes: Tat (CROSUL_R10042, A0A7K5I1L7)
  L-tyrosine + 2-oxoglutarate = 3-(4-hydroxyphenyl)pyruvate + L-glutamate [RHEA:15093]
Step 4 of 6: homogentisate 1,2-dioxygenase (EC 1.13.11.5). Genes: Hgd (CROSUL_R06657, A0A7K5HND2)
  homogentisate + O2 = 4-maleylacetoacetate + H(+) [RHEA:15449]
Step 5 of 6: maleylacetoacetate isomerase (EC 5.2.1.2); glutathione transferase (EC 2.5.1.18). Genes: Gstz1 (CROSUL_R10154, A0A7K5I317)
  4-maleylacetoacetate = 4-fumarylacetoacetate [RHEA:14817]
  RX + glutathione = an S-substituted glutathione + a halide anion + H(+) [RHEA:16437]
Step 6 of 6: fumarylacetoacetase (EC 3.7.1.2). Genes: Fah (CROSUL_R06268, A0A7K5HCJ3)
  4-fumarylacetoacetate + H2O = acetoacetate + fumarate + H(+) [RHEA:10244]
